Pathway: Propanoate metabolism - Maritalea myrionectae
KEGG pathway mmyr00640
Organism: Maritalea myrionectae (Prokaryotes > Bacteria > Alphaproteobacteria > Maritalea)
The steps and any description are KEGG's general ones. This genome's genes are matched to them by orthology.
Class: Metabolism > Carbohydrate metabolism

Propanoyl-CoA metabolism, propanoyl-CoA => succinyl-CoA (module M00741, complete in this genome)
1. Propanoyl-CoA => (S)-Methylmalonyl-CoA. ATP + Propanoyl-CoA + HCO3- <=> ADP + Orthophosphate + (S)-Methylmalonyl-CoA (R01859, EC 6.4.1.3). Catalysed by propionyl-CoA carboxylase alpha subunit: MXMO3_01229; propionyl-CoA carboxylase beta subunit: MXMO3_01226.
2. (S)-Methylmalonyl-CoA <=> (R)-Methylmalonyl-CoA. (R)-Methylmalonyl-CoA <=> (S)-Methylmalonyl-CoA (R02765, EC 5.1.99.1). Catalysed by methylmalonyl-CoA/ethylmalonyl-CoA epimerase: MXMO3_01231.
3. (R)-Methylmalonyl-CoA <=> Succinyl-CoA (R00833, EC 5.4.99.2). Catalysed by methylmalonyl-CoA mutase: MXMO3_01230.

Further reactions
* Propenoyl-CoA <=> 3-Hydroxypropionyl-CoA. 3-Hydroxypropionyl-CoA <=> Propenoyl-CoA + H2O (R03045, EC 4.2.1.17). Catalysed by 3-hydroxyacyl-CoA dehydrogenase / enoyl-CoA hydratase / 3-hydroxybutyryl-CoA epimerase: MXMO3_00738.
* 3-Oxopropanoate => Acetyl-CoA. 3-Oxopropanoate + CoA + NAD+ <=> Acetyl-CoA + CO2 + NADH + H+ (R00705, EC 1.2.1.18, 1.2.1.27). Catalysed by malonate-semialdehyde dehydrogenase (acetylating) / methylmalonate-semialdehyde dehydrogenase: MXMO3_00081, MXMO3_02340, MXMO3_02575.
* 3-Oxopropanoate => Acetyl-CoA. 3-Oxopropanoate + CoA + NADP+ <=> Acetyl-CoA + CO2 + NADPH + H+ (R00706, EC 1.2.1.18). Catalysed by malonate-semialdehyde dehydrogenase (acetylating) / methylmalonate-semialdehyde dehydrogenase: MXMO3_00081, MXMO3_02340, MXMO3_02575.
* Propanoyl-CoA <=> Propionyladenylate. Propionyladenylate + CoA <=> AMP + Propanoyl-CoA (R00926, EC 6.2.1.1). Catalysed by acetyl-CoA synthetase: MXMO3_01207, MXMO3_01495.
* Propionyladenylate <=> Propanoate. ATP + Propanoate <=> Diphosphate + Propionyladenylate (R01354, EC 6.2.1.1). Catalysed by acetyl-CoA synthetase: MXMO3_01207, MXMO3_01495.
* Thiamin diphosphate + 2-Oxobutanoate => 2-(alpha-Hydroxypropyl)thiamine diphosphate. 2-Oxobutanoate + Thiamin diphosphate <=> 2-(alpha-Hydroxypropyl)thiamine diphosphate + CO2 (R10996, EC 1.2.4.4). Catalysed by 2-oxoisovalerate dehydrogenase E1 component subunit alpha: MXMO3_00118; 2-oxoisovalerate dehydrogenase E1 component subunit beta: MXMO3_00119.
* 2-(alpha-Hydroxypropyl)thiamine diphosphate + Enzyme N6-(lipoyl)lysine <=> Enzyme N6-(S-propyldihydrolipoyl)lysine + Thiamin diphosphate (R10997, EC 1.2.4.4). Catalysed by 2-oxoisovalerate dehydrogenase E1 component subunit alpha: MXMO3_00118; 2-oxoisovalerate dehydrogenase E1 component subunit beta: MXMO3_00119.
* Enzyme N6-(S-propyldihydrolipoyl)lysine => Enzyme N6-(dihydrolipoyl)lysine + Propanoyl-CoA. Propanoyl-CoA + Enzyme N6-(dihydrolipoyl)lysine <=> CoA + Enzyme N6-(S-propyldihydrolipoyl)lysine (R10998, EC 2.3.1.168). Catalysed by 2-oxoisovalerate dehydrogenase E2 component (dihydrolipoyl transacylase): MXMO3_00120.
* Enzyme N6-(dihydrolipoyl)lysine => Enzyme N6-(lipoyl)lysine. Enzyme N6-(dihydrolipoyl)lysine + NAD+ <=> Enzyme N6-(lipoyl)lysine + NADH + H+ (R07618, EC 1.8.1.4). Catalysed by dihydrolipoyl dehydrogenase: MXMO3_02099, MXMO3_00459.
* 3-Oxopropanoate <=> beta-Alanine. L-Alanine + 3-Oxopropanoate <=> Pyruvate + beta-Alanine (R00907, EC 2.6.1.18). Catalysed by beta-alanine--pyruvate transaminase: MXMO3_02574.
* beta-Alanine <=> 3-Oxopropanoate. beta-Alanine + 2-Oxoglutarate <=> 3-Oxopropanoate + L-Glutamate (R00908, EC 2.6.1.19). Catalysed by 4-aminobutyrate aminotransferase: MXMO3_03675.
* Acetyl-CoA => Malonyl-CoA. ATP + Acetyl-CoA + HCO3- <=> ADP + Orthophosphate + Malonyl-CoA (R00742, EC 6.4.1.2). Catalysed by acetyl-CoA carboxylase, biotin carboxylase subunit: MXMO3_01984; acetyl-CoA carboxylase carboxyl transferase subunit alpha: MXMO3_00591; acetyl-CoA carboxylase carboxyl transferase subunit beta: MXMO3_03418; acetyl-CoA carboxylase biotin carboxyl carrier protein: MXMO3_01985.
* (S)-Methylmalonate semialdehyde => Propanoyl-CoA. (S)-Methylmalonate semialdehyde + CoA + NAD+ <=> Propanoyl-CoA + CO2 + NADH + H+ (R00935, EC 1.2.1.27). Catalysed by malonate-semialdehyde dehydrogenase (acetylating) / methylmalonate-semialdehyde dehydrogenase: MXMO3_00081, MXMO3_02340, MXMO3_02575.
* Succinate <=> Succinyl-CoA. ATP + Succinate + CoA <=> ADP + Orthophosphate + Succinyl-CoA (R00405, EC 6.2.1.5). Catalysed by succinyl-CoA synthetase alpha subunit: MXMO3_00455; succinyl-CoA synthetase beta subunit: MXMO3_00454.
* Glycerone phosphate => Methylglyoxal. Glycerone phosphate <=> Methylglyoxal + Orthophosphate (R01016, EC 4.2.3.3). Catalysed by methylglyoxal synthase: MXMO3_00476.
* Methylglyoxal => Hydroxyacetone. Methylglyoxal + NADH + H+ <=> Hydroxyacetone + NAD+ (R10718, EC 1.1.1.-). Catalysed by methylglyoxal reductase: MXMO3_03289.

Modules complete in this genome
* Propanoyl-CoA metabolism, propanoyl-CoA => succinyl-CoA (M00741)
